# Styrene degradation - Bradyrhizobium symbiodeficiens
KEGG pathway bsym00643
Organism: Bradyrhizobium symbiodeficiens (Prokaryotes > Bacteria > Alphaproteobacteria > Bradyrhizobium)
The steps and any description are KEGG's general ones. This genome's genes are matched to them by orthology.
Class: Metabolism > Xenobiotics biodegradation and metabolism

Reactions
- Homogentisate => 4-Maleylacetoacetate. Homogentisate + Oxygen <=> 4-Maleylacetoacetate (R02519, EC 1.13.11.5). Catalysed by homogentisate 1,2-dioxygenase: hmgA (CIT39_32715).
- 4-Maleylacetoacetate <=> 4-Fumarylacetoacetate (R03181, EC 5.2.1.2). Catalysed by maleylacetoacetate isomerase: maiA (CIT39_00325).
- 4-Fumarylacetoacetate => Fumarate + Acetoacetate. Acetoacetate + Fumarate <=> 4-Fumarylacetoacetate + H2O (R01364, EC 3.7.1.2). Catalysed by fumarylacetoacetase: fahA (CIT39_32720).
- Acrylic acid => Propenoyl-CoA. Acetyl-CoA + Acrylic acid <=> Acetate + Propenoyl-CoA (R05509, EC 2.8.3.12). Catalysed by glutaconate CoA-transferase, subunit A: CIT39_22710; glutaconate CoA-transferase, subunit B: CIT39_22705.
- Acrylonitrile => Acrylamide. Acrylamide <=> Acrylonitrile + H2O (R05379, EC 4.2.1.84). Catalysed by nitrile hydratase subunit alpha: nthA (CIT39_14305); nitrile hydratase subunit beta: nthB (CIT39_14300).
- Acrylamide => Acrylic acid. Acrylic acid + Ammonia <=> Acrylamide + H2O (R05551, EC 3.5.1.4). Catalysed by amidase: CIT39_11390, CIT39_24495, CIT39_32955, CIT39_03545, CIT39_33200, CIT39_08150, CIT39_29705, CIT39_10500, CIT39_18720, CIT39_27425, CIT39_28330, CIT39_10100.
- 3-Vinylcatechol => 2-Hydroxy-6-oxoocta-2,4,7-trienoate. 3-Vinylcatechol + Oxygen <=> 2-Hydroxy-6-oxoocta-2,4,7-trienoate (R05404, EC 1.13.11.2). Catalysed by catechol 2,3-dioxygenase: CIT39_29470.
- Phenylacetonitrile => 2-Phenylacetamide. Phenylacetonitrile + H2O <=> 2-Phenylacetamide (R07854, EC 4.2.1.84). Catalysed by nitrile hydratase subunit alpha: nthA; nitrile hydratase subunit beta: nthB.
- 2-Phenylacetamide => Phenylacetic acid. 2-Phenylacetamide + H2O <=> Phenylacetic acid + Ammonia (R02540, EC 3.5.1.4). Catalysed by amidase: CIT39_11390, CIT39_24495, CIT39_32955, CIT39_03545, CIT39_33200, CIT39_08150, CIT39_29705, CIT39_10500, CIT39_18720, CIT39_27425, CIT39_28330, CIT39_10100.
- Phenylacetonitrile => Phenylacetic acid. Phenylacetonitrile + 2 H2O <=> Phenylacetic acid + Ammonia (R07855, EC 3.5.5.1). Catalysed by nitrilase: CIT39_17375.
